Organism: Digitaria exilis
Source: MapMan bin assignment (PLAZA 5.0)

S-enantiomer (9):
Dexi4A01G0002530 Dexi4B01G0002700 Dexi7A01G0010260 Dexi7A01G0010280 Dexi7B01G0011070 Dexi7B01G0011090 Dexi7B01G0011110 Dexi9A01G0028790 Dexi9B01G0027670

R-enantiomer (4):
Dexi2A01G0007380, Dexi2B01G0006830, Dexi9A01G0035160, Dexi9B01G0033810

MapMan bin: Redox homeostasis > thiol-based redox regulation > methionine sulfoxide reductase activities
Identifier: 10.4.4
Parent bin: Redox homeostasis > thiol-based redox regulation
Child terms with annotated genes: Redox homeostasis > thiol-based redox regulation > methionine sulfoxide reductase activities > methionine S-enantiomer sulfoxide reductase (MsrA) (9); Redox homeostasis > thiol-based redox regulation > methionine sulfoxide reductase activities > methionine R-enantiomer sulfoxide reductase (MsrB) (4)
